L-proline biosynthesis in Sinanaerobacter chloroacetimidivorans

Class: Amino-acid biosynthesis. Proteins placed by automatic annotation (unreviewed entries).

Sub-pathway: L-glutamate 5-semialdehyde from L-glutamate
Step 1 of 2: glutamate 5-kinase (EC 2.7.2.11). Genes: proB (KCX82_03150, A0A8J7W088)
  L-glutamate + ATP = L-glutamyl 5-phosphate + ADP [RHEA:14877]
Step 2 of 2: glutamate-5-semialdehyde dehydrogenase (EC 1.2.1.41). Genes: proA (KCX82_03175, A0A8J7W0T1)
  L-glutamate 5-semialdehyde + phosphate + NADP(+) = L-glutamyl 5-phosphate + NADPH + H(+) [RHEA:19541]

Sub-pathway: L-proline from L-glutamate 5-semialdehyde
Step 1 of 1: pyrroline-5-carboxylate reductase (EC 1.5.1.2). Genes: proC (KCX82_05520, A0A8J7W1R5)
  L-proline + NAD(+) = (S)-1-pyrroline-5-carboxylate + NADH + 2 H(+) [RHEA:14105]
  L-proline + NADP(+) = (S)-1-pyrroline-5-carboxylate + NADPH + 2 H(+) [RHEA:14109]
Step 1 of 1: pyrroline-5-carboxylate reductase (EC 1.5.1.2). Genes: proC (KCX82_03145, A0A8J7VXI1)
  L-proline + NADP(+) = (S)-1-pyrroline-5-carboxylate + NADPH + 2 H(+) [RHEA:14109]
  L-proline + NAD(+) = (S)-1-pyrroline-5-carboxylate + NADH + 2 H(+) [RHEA:14105]
